RNA degradation - Aquella oligotrophica
KEGG pathway nba03018
Organism: Aquella oligotrophica (Prokaryotes > Bacteria > Betaproteobacteria > Aquella)
Genes are placed on KEGG's reference pathway by orthology. The organism may not use every step.
Class: Genetic Information Processing > Folding, sorting and degradation

Genes
- CUN60_00845: RNA pyrophosphohydrolase [K08311; EC 3.6.1.-]
- CUN60_01295: ribonuclease E/G [K08300; EC 3.1.26.12]
- CUN60_08385: phosphopyruvate hydratase [K01689; EC 4.2.1.11]
- pnp (CUN60_09015): polyribonucleotide nucleotidyltransferase [K00962; EC 2.7.7.8]
- CUN60_07900: RNA helicase [K11927; EC 5.6.2.7]
- rnr (CUN60_08575): ribonuclease R [K12573; EC 3.1.13.1]
- CUN60_02625: RNA helicase [K05592; EC 5.6.2.7]
- recQ (CUN60_02890): DNA helicase RecQ [K03654; EC 5.6.2.4]
- CUN60_12455: transcription termination factor Rho [K03628]
- CUN60_05505: molecular chaperone DnaK [K04043]
- groL (CUN60_12585): chaperonin GroEL [K04077; EC 5.6.1.7]
- CUN60_05305: RNA chaperone Hfq [K03666]
- ppk1 (CUN60_03310): polyphosphate kinase 1 [K00937; EC 2.7.4.1]
- ppk2 (CUN60_06410): polyphosphate kinase 2 [K22468; EC 2.7.4.34]
- CUN60_08660: polynucleotide adenylyltransferase PcnB [K00970; EC 2.7.7.19]
